Exchange and demand reactions in Avibacterium paragallinarum JF4211
Subsystem of EMBL GEMs Avibacterium paragallinarum JF4211, a genome-scale metabolic model of Avibacterium paragallinarum JF4211. It holds 193 reactions.

Boundary reactions, extracellular space, both ways: D-Glucose; H2O; H+; 2-Phosphoglycolate; 3,4-Dihydroxyphenylacetaldehyde; L-Leucine; 3-Hydroxypropanoate; 3-Oxoadipate; L-alanine-D-glutamate-meso-2,6-diaminoheptanedioate; L-Alanine; Chloride; L-alanine-D-glutamate-meso-2,6-diaminoheptanedioate-D-alanine; 5-Dehydro-D-gluconate; 5-Methylthio-D-ribose; L-Arabinose; 4-Aminobutanoate; Acetaldehyde; Acetate; Choline; N-Acetyl-D-mannosamine; Phosphate; O-Acetyl-L-serine; Adenosine; Ammonium; Adenine; Agmatine; L-Malate; D-Alanyl-D-alanine; L-Asparagine; L-Cysteine; D-Alanine; L-Glutamine; Glycine; L-Serine; L-Threonine; L-Arginine; Cys-Gly; Maltose; Maltotriose; N-Acetyl-D-glucosamine(anhydrous)N-Acetylmuramic acid; D Arabinose; Fe3+; L-Lysine; Ornithine; L-Ascorbate; L-Aspartate; Potassium; L-Proline; Methanol; Butyrate (n-C4:0); Calcium; Choline sulfate; N,N'-diacetylchitobiose; Citrate; Magnesium; Mn2+; Co2+; Zinc; Succinate; Formate; Cold adapted KDO(2)-lipid (A); CO2; Coprogen; Coprogen unloaded (no Fe(III)); Cytosine; Cu2+; Cu+; Hydrogen cyanide; O2; L-Glutamate; Cytidine; Deoxyadenosine; Decanoate (n-C10:0); Deoxycytidine; Dodecanoate (n-C12:0); Dimethyl sulfide; Dimethyl sulfoxide; Dopamine; Deoxyribose; Deoxyuridine; 1-deoxy-D-xylulose; Phosphoethanolamine KDO(2)-lipid (A); Hexadecanoate (n-C16:0); Hexadecenoate (n-C16:1); Octadecanoate (n-C18:0); Octadecenoate (n-C18:1); Tetradecanoate (n-C14:0); Ethanolamine; Ethanol; H2; Formaldehyde; Fe2+; Ferrioxamine-E-fe; Ferrioxamine-E; D-Fructose; D-Fructuronate; L-Fucose; Fumarate; Sn-Glycero-3-phosphocholine; Sn-Glycero-3-phosphoethanolamine; Sn-Glycero-3-phospho-1-inositol; Glycerophosphoserine; D-Galactose; Galactitol; D-Glucosamine; Reduced glutathione; D-Gluconate; D-Glucuronate; Glycerol 3-phosphate; D-Glyceraldehyde; Glycine betaine; Glycerol 2-phosphate; Glycolate; Glycerol; 4-Amino-4-deoxy-L-arabinose modified core oligosaccharide lipid A (G. metallireducens, variant 1); Hydrogen peroxide; Hydrogen sulfide; Protoheme; L-Histidine; 4-Hydroxyphenylacetate; Hypoxanthine; Hexanoate (n-C6:0); L-Idonate; L-Isoleucine; Indole; Myo-Inositol; KDO(2)-lipid IV(A); Lactose; L-alanine-L-glutamate; KDO(2)-lipid (A); L-Lactate; Maltohexaose; Maltopentaose; Maltotetraose; D-Mannose; Melibiose; L-Methionine; D-Mannitol; Molybdate; Methanesulfonate; Nitrous oxide; Nicotinate; NMN; Nitrite; Nitrate; Nitric oxide; Uridine; Octanoate (n-C8:0); Orotate; Phenylacetaldehyde.
Boundary reactions, extracellular space, both ways: (R)-Pantothenate; Propanal; Propionate (n-C3:0); Phenylpropanoate; L-Prolinylglycine; Putrescine; Pyridoxamine; Pyridoxine; Pyruvate; Quinate; Sulfate; L-Tryptophan; L-Tyrosine; L-Valine; Raffinose; Spermidine; Thiocyanate; Urea; D-Ribose; D-Sorbitol; Sulfite; Sulfur; Sucrose; D-tartrate; Tetrathionate; Thiamin; Thymidine; Trimethylamine; Trimethylamine N-oxide; Trehalose; Thiosulfate; Tetradecenoate (n-C14:1); Uracil; Xanthine; Xanthosine; D-Xylose; L-Xylulose.
Boundary reactions, cytosol, leaves the system: 2-Octaprenyl-6-hydroxyphenol; 4-Hydroxy-benzyl alcohol; 5'-deoxyribose; Bis-molybdopterin guanine dinucleotide; Lipoate (protein bound); (2R,4S)-2-methyl-2,3,3,4-tetrahydroxytetrahydrofuran.